Sulfur relay system - Microbulbifer thermotolerans
KEGG pathway mthd04122
Organism: Microbulbifer thermotolerans (Prokaryotes > Bacteria > other Gammaproteobacteria > Microbulbifer)
The steps and any description are KEGG's general ones. This genome's genes are matched to them by orthology.
Class: Genetic Information Processing > Folding, sorting and degradation

[Interactions and regulation (reference wiring, genes placed by orthology)]
* A3224_11435 [iscS] activates A3224_01110 [TST]/A3224_07420 [TST].
* A3224_11435 [iscS] activates A3224_09610 [tusA]/A3224_03445 [tusA].
* A3224_09610 [tusA]/A3224_03445 [tusA] activates A3224_07695 [tusD].
* A3224_07695 [tusD] activates A3224_07690 [tusC] and A3224_07680 [tusE].
* A3224_07680 [tusE] activates mnmA by binding.
* A3224_04010 [moaD] binds A3224_09910 [moeB].
* A3224_04010 [moaD] activates A3224_04015 [MOCS2B].
* A3224_11435 [iscS] activates A3224_09910 [moeB].
* A3224_07685 [tusB] activates A3224_07690 [tusC].
* A3224_11435 [iscS] activates A3224_15300 [thiI].

[Genes]
* A3224_11435: cysteine desulfurase [K04487; EC 2.8.1.7]
* A3224_01110: thiosulfate sulfurtransferase [K01011; EC 2.8.1.1, 2.8.1.2]
* A3224_07420: rhodanese [K01011; EC 2.8.1.1, 2.8.1.2]
* A3224_09610: preprotein translocase subunit TatC [K04085; EC 2.8.1.-]
* A3224_03445: SirA-like domain-containing protein [K04085; EC 2.8.1.-]
* A3224_07685: sulfur relay protein DsrH [K07237]
* A3224_07690: sulfur relay protein TusC [K07236]
* A3224_07695: tRNA 2-thiouridine(34) synthase TusD [K07235; EC 2.8.1.-]
* A3224_07680: sulfur relay protein TusE [K11179; EC 2.8.1.-]
* mnmA (A3224_07975): tRNA 2-thiouridine(34) synthase MnmA [K00566; EC 2.8.1.13]
* A3224_04015: molybdopterin synthase catalytic subunit [K03635; EC 2.8.1.12]
* moaA (A3224_03990): cyclic pyranopterin phosphate synthase [K03639; EC 4.1.99.22]
* A3224_04010: molybdopterin synthase sulfur carrier subunit [K03636]
* A3224_09910: thiamine biosynthesis protein [K21029; EC 2.7.7.80]
* moaC (A3224_04005): cyclic pyranopterin monophosphate synthase accessory protein [K03637; EC 4.6.1.17]
* A3224_04000: molybdenum cofactor biosynthesis protein [K03638; EC 2.7.7.75]
* A3224_15300: tRNA 4-thiouridine(8) synthase ThiI [K03151; EC 2.8.1.4]
* A3224_09925: thiamine biosynthesis protein ThiS [K03154]
